Organism: Beta vulgaris subsp. vulgaris
Source: MapMan bin assignment (MapMan store resource 534)

Genes assigned to this bin (4):
bv1_002100_xpwe, bv3_050360_rawz, bv3_060140_qndu, bv7_173140_eexc

MapMan bin: Nutrient uptake > transition metal homeostasis > transport > zinc cation transporter (Zn-CDF)
Identifier: 25.4.4.6
Parent bin: Nutrient uptake > transition metal homeostasis > transport
